# Multi-process regulation > circadian clock system > circadian clock regulator (TIC)

Organism: Quercus lobata
Source: MapMan bin assignment (PLAZA 5.0)

Genes assigned to this bin (2):
- LOC115970748 (protein TIME FOR COFFEE)
- TIC (time for coffee)

Identifier: 27.1.7
Parent bin: Multi-process regulation > circadian clock system
